L-lysine biosynthesis via AAA pathway in Deinococcus humi

Class: Amino-acid biosynthesis. Proteins placed by automatic annotation (unreviewed entries).

Sub-pathway: L-alpha-aminoadipate from 2-oxoglutarate
Step 1 of 5: homocitrate synthase (EC 2.3.3.14). Genes: HNQ08_000905 (A0A7W8JRD9)
  acetyl-CoA + 2-oxoglutarate + H2O = (2R)-homocitrate + CoA + H(+) [RHEA:12929]

Sub-pathway: L-lysine from L-alpha-aminoadipate (Thermus route)
Step 2 of 5: [amino-group carrier protein]-L-2-aminoadipate 6-kinase (EC 2.7.2.17). Genes: lysZ (HNQ08_000747, A0A7W8JR30)
  [amino-group carrier protein]-C-terminal-N-(1,4-dicarboxybutan-1-yl)-L-glutamine + ATP = [amino-group carrier protein]-C-terminal-N-(1-carboxy-5-phosphooxy-5-oxopentan-1-yl)-L-glutamine + ADP [RHEA:41944]
Step 3 of 5: [amino-group carrier protein]-6-phospho-L-2-aminoadipate reductase (EC 1.2.1.103). Genes: lysY (HNQ08_000906, A0A7W8JRF6)
  [amino-group carrier protein]-C-terminal-N-(1-carboxy-5-oxopentan-1-yl)-L-glutamine + phosphate + NADP(+) = [amino-group carrier protein]-C-terminal-N-(1-carboxy-5-phosphooxy-5-oxopentan-1-yl)-L-glutamine + NADPH + H(+) [RHEA:41948]
Step 4 of 5: [amino group carrier protein]-gamma-(L-lysyl)-L-glutamate aminotransferase (EC 2.6.1.118). Genes: lysJ (HNQ08_000963, A0A7W8JTW5)
  [amino-group carrier protein]-C-terminal-gamma-(L-lysyl)-L-glutamate + 2-oxoglutarate = [amino-group carrier protein]-C-terminal-N-(1-carboxy-5-oxopentan-1-yl)-L-glutamine + L-glutamate [RHEA:41952]
Step 5 of 5: [amino group carrier protein]-lysine hydrolase (EC 3.5.1.130). Genes: lysK (HNQ08_000601, A0A7W8NDE4)
  [amino-group carrier protein]-C-terminal-gamma-(L-lysyl)-L-glutamate + H2O = [amino-group carrier protein]-C-terminal-L-glutamate + L-lysine [RHEA:48684]
